L-isoleucine biosynthesis in Nitratifractor salsuginis DSM 16511

Class: Amino-acid biosynthesis. Proteins placed by automatic annotation (unreviewed entries).

Sub-pathway: 2-oxobutanoate from L-threonine
Step 1 of 1: L-serine ammonia-lyase (EC 4.3.1.17). Genes: Nitsa_0474 (E6X0M4)
  L-serine = pyruvate + NH4(+) [RHEA:19169]

Sub-pathway: L-isoleucine from 2-oxobutanoate
Step 1 of 4: acetolactate synthase (EC 2.2.1.6). Genes: Nitsa_0477 (E6X0M7), Nitsa_0478 (E6X0M8)
  2 pyruvate + H(+) = (2S)-2-acetolactate + CO2 [RHEA:25249]
Step 2 of 4: ketol-acid reductoisomerase (NADP(+)) (EC 1.1.1.86); ketol-acid reductoisomerase [NAD(P)(+)] (EC 1.1.1.383). Genes: ilvC (Nitsa_0379, E6WZZ1)
  (2R)-2,3-dihydroxy-3-methylbutanoate + NADP(+) = (2S)-2-acetolactate + NADPH + H(+) [RHEA:22068]
  (2R,3R)-2,3-dihydroxy-3-methylpentanoate + NADP(+) = (S)-2-ethyl-2-hydroxy-3-oxobutanoate + NADPH + H(+) [RHEA:13493]
Step 3 of 4: dihydroxy-acid dehydratase (EC 4.2.1.9). Genes: ilvD (Nitsa_0038, E6WY63)
  (2R)-2,3-dihydroxy-3-methylbutanoate = 3-methyl-2-oxobutanoate + H2O [RHEA:24809]
  (2R,3R)-2,3-dihydroxy-3-methylpentanoate = (S)-3-methyl-2-oxopentanoate + H2O [RHEA:27694]
Step 4 of 4: branched-chain-amino-acid transaminase (EC 2.6.1.42). Genes: ilvE (Nitsa_0585, E6X150)
  L-leucine + 2-oxoglutarate = 4-methyl-2-oxopentanoate + L-glutamate [RHEA:18321]
  L-isoleucine + 2-oxoglutarate = (S)-3-methyl-2-oxopentanoate + L-glutamate [RHEA:24801]
  L-valine + 2-oxoglutarate = 3-methyl-2-oxobutanoate + L-glutamate [RHEA:24813]
